GAPFILLING (hanpo-GEM): Autophagy - yeast
Organism: Ogataea polymorpha
25 reactions and 11 genes.

- 4-diphospho-1D-myo-inositol pentakisphosphate + ATP + 2 H+ -> 4,5-bis(diphospho)-1D-myo-inositol tetrakisphosphate + ADP + H2O in the cytoplasm. 4PP-IP5 pyrophosphorylation to 4,5-PP2-IP4 (EC 2.7.4.21), encoded by Hanpo2_17477. Included by getModelFromHomology
- ATP + H+ + myo-inositol hexakisphosphate -> 5-diphospho-1D-myo-inositol pentakisphosphate + ADP in the cytoplasm. 5-diphosphoinositol-1,2,3,4,6-pentakisphosphate synthase (EC 2.7.4.21), encoded by Hanpo2_17477. Included by getModelFromHomology
- 6-diphospho-1D-myo-inositol pentakisphosphate + ATP + 2 H+ -> 5,6-bis(diphospho)-1D-myo-inositol tetrakisphosphate + ADP + H2O in the cytoplasm. 6PP-IP5 pyrophosphorylation to 5,6-PP2-IP4 (EC 2.7.4.21), encoded by Hanpo2_17477. Included by getModelFromHomology
- ATP + 5 H+ + myo-inositol 1,3,4,5,6-pentakisphosphate + 2 phosphate -> 5,6-bis(diphospho)-1D-myo-inositol tetrakisphosphate + ADP + 2 H2O in the cytoplasm. diphosphoinositol-1,3,4,6-tetrakisphosphate synthase (EC 2.7.4.21), encoded by Hanpo2_17477. Included by getModelFromHomology
- 1D-myo-inositol 1,4,5-trisphosphate + ATP + H+ -> 1D-myo-inositol 1,4,5,6-tetrakisphosphate + ADP in the nucleus. inositol-1,4,5-triphosphate 6-kinase, nucleus (EC 2.7.1.151), encoded by Hanpo2_15319. Included by getModelFromHomology
- 1D-myo-inositol 1,4,5,6-tetrakisphosphate + ATP + H+ -> ADP + myo-inositol 1,3,4,5,6-pentakisphosphate in the nucleus. inositol-1,4,5,6- tetrakisphosphate 3-kinase, nucleus (EC 2.7.1.151), encoded by Hanpo2_15319. Included by getModelFromHomology
- 1D-myo-inositol 1,4,5-trisphosphate + ATP + H+ -> 1D-myo-inositol 1,3,4,5-tetrakisphosphate + ADP in the nucleus. inositol-1,4,5-trisphosphate 3-kinase, nucleus (EC 2.7.1.151), encoded by Hanpo2_15319. Included by getModelFromHomology
- 1D-myo-inositol 1,3,4,5-tetrakisphosphate + ATP + H+ -> ADP + myo-inositol 1,3,4,5,6-pentakisphosphate in the nucleus. inositol-1,3,4,5-triphosphate 6-kinase, nucleus (EC 2.7.1.151), encoded by Hanpo2_15319. Included by getModelFromHomology
- L-serine + palmitoyl-CoA -> 3-ketosphinganine + carbon dioxide + coenzyme A in the endoplasmic reticulum. serine palmitotransferase (EC 2.3.1.50), encoded by Hanpo2_16570 and Hanpo2_74426. Included by getModelFromHomology
- H2O + 1-phosphatidyl-1D-myo-inositol 3-phosphate (1-16:0, 2-16:1) -> phosphate + 1-phosphatidyl-1D-myo-inositol (1-16:0, 2-16:1) in the cytoplasm. PI 3-P phosphatase (1-16:0, 2-16:1), cytoplasm (EC 3.1.3.-, 3.1.3.36, 3.1.3.64), encoded by Hanpo2_17384 or Hanpo2_92152 or Hanpo2_94126. Included by getModelFromHomology
- H2O + 1-phosphatidyl-1D-myo-inositol 3-phosphate (1-16:1, 2-16:1) -> phosphate + 1-phosphatidyl-1D-myo-inositol (1-16:1, 2-16:1) in the cytoplasm. PI 3-P phosphatase (1-16:1, 2-16:1), cytoplasm (EC 3.1.3.-, 3.1.3.36, 3.1.3.64), encoded by Hanpo2_17384 or Hanpo2_92152 or Hanpo2_94126. Included by getModelFromHomology
- H2O + 1-phosphatidyl-1D-myo-inositol 3-phosphate (1-18:0, 2-16:1) -> phosphate + 1-phosphatidyl-1D-myo-inositol (1-18:0, 2-16:1) in the cytoplasm. PI 3-P phosphatase (1-18:0, 2-16:1), cytoplasm (EC 3.1.3.-, 3.1.3.36, 3.1.3.64), encoded by Hanpo2_17384 or Hanpo2_92152 or Hanpo2_94126. Included by getModelFromHomology
- H2O + 1-phosphatidyl-1D-myo-inositol 3-phosphate (1-18:1, 2-16:1) -> phosphate + 1-phosphatidyl-1D-myo-inositol (1-18:1, 2-16:1) in the cytoplasm. PI 3-P phosphatase (1-18:1, 2-16:1), cytoplasm (EC 3.1.3.-, 3.1.3.36, 3.1.3.64), encoded by Hanpo2_17384 or Hanpo2_92152 or Hanpo2_94126. Included by getModelFromHomology
- H2O + 1-phosphatidyl-1D-myo-inositol 3-phosphate (1-16:0, 2-18:1) -> phosphate + 1-phosphatidyl-1D-myo-inositol (1-16:0, 2-18:1) in the cytoplasm. PI 3-P phosphatase (1-16:0, 2-18:1), cytoplasm (EC 3.1.3.-, 3.1.3.36, 3.1.3.64), encoded by Hanpo2_17384 or Hanpo2_92152 or Hanpo2_94126. Included by getModelFromHomology
- H2O + 1-phosphatidyl-1D-myo-inositol 3-phosphate (1-16:1, 2-18:1) -> phosphate + 1-phosphatidyl-1D-myo-inositol (1-16:1, 2-18:1) in the cytoplasm. PI 3-P phosphatase (1-16:1, 2-18:1), cytoplasm (EC 3.1.3.-, 3.1.3.36, 3.1.3.64), encoded by Hanpo2_17384 or Hanpo2_92152 or Hanpo2_94126. Included by getModelFromHomology
- H2O + 1-phosphatidyl-1D-myo-inositol 3-phosphate (1-18:0, 2-18:1) -> phosphate + 1-phosphatidyl-1D-myo-inositol (1-18:0, 2-18:1) in the cytoplasm. PI 3-P phosphatase (1-18:0, 2-18:1), cytoplasm (EC 3.1.3.-, 3.1.3.36, 3.1.3.64), encoded by Hanpo2_17384 or Hanpo2_92152 or Hanpo2_94126. Included by getModelFromHomology
- H2O + 1-phosphatidyl-1D-myo-inositol 3-phosphate (1-18:1, 2-18:1) -> phosphate + 1-phosphatidyl-1D-myo-inositol (1-18:1, 2-18:1) in the cytoplasm. PI 3-P phosphatase (1-18:1, 2-18:1), cytoplasm (EC 3.1.3.-, 3.1.3.36, 3.1.3.64), encoded by Hanpo2_17384 or Hanpo2_92152 or Hanpo2_94126. Included by getModelFromHomology
- H+ [vacuole] + L-asparagine [vacuole] -> H+ [cytoplasm] + L-asparagine [cytoplasm]. L-aspartate transport, encoded by Hanpo2_15962 or Hanpo2_43664 or Hanpo2_84558. Included by getModelFromHomology
- H+ [vacuole] + L-glutamine [vacuole] -> H+ [cytoplasm] + L-glutamine [cytoplasm]. L-glutamine transport, encoded by Hanpo2_15962 or Hanpo2_43664 or Hanpo2_84558. Included by getModelFromHomology
- L-isoleucine [vacuole] <-> L-isoleucine [cytoplasm]. L-isoleucine transport, encoded by Hanpo2_76352. Included by getModelFromHomology
- H+ [vacuole] + L-isoleucine [vacuole] -> H+ [cytoplasm] + L-isoleucine [cytoplasm]. L-isoleucine transport, encoded by Hanpo2_15962 or Hanpo2_43664 or Hanpo2_84558. Included by getModelFromHomology
- L-leucine [vacuole] <-> L-leucine [cytoplasm]. L-leucine transport, vacuoluar, encoded by Hanpo2_76352. Included by getModelFromHomology
- H+ [vacuole] + L-leucine [vacuole] -> H+ [cytoplasm] + L-leucine [cytoplasm]. L-leucine transport, vacuoluar, encoded by Hanpo2_15962 or Hanpo2_43664 or Hanpo2_84558. Included by getModelFromHomology
- L-tyrosine [vacuole] <-> L-tyrosine [cytoplasm]. L-tyrosine transport, encoded by Hanpo2_76352. Included by getModelFromHomology
- H+ [vacuole] + L-tyrosine [vacuole] -> H+ [cytoplasm] + L-tyrosine [cytoplasm]. L-tyrosine transport, encoded by Hanpo2_15962 or Hanpo2_43664 or Hanpo2_84558. Included by getModelFromHomology